One subsystem of EMBL GEMs Amycolatopsis balhimycina FH 1894 DSM 44591, a genome-scale metabolic model of Amycolatopsis balhimycina FH 1894 DSM 44591: 3 reactions and 4 genes.
The model file names no subsystems; reactions are grouped by the subsystem or pathway that their identifiers have in BiGG, VMH, KEGG or MetaCyc, so a group may be only a fragment of its pathway.

reaction | equation | compartment | EC | gene rule | PMID
Beta-glucosidase | H2O + Cellobiose → 2 D-Glucose | cytosol | 3.2.1.74 | WP_020639821.1 or WP_020639849.1 | -
Alpha glucosidase | H2O + Maltose → 2 D-Glucose | cytosol | 3.2.1.20 | WP_020645560.1 | -
Maltose phosphorylase | Maltose + Phosphate → D-Glucose + Beta D Glucose 1 phosphate | cytosol | 2.4.1.8 | WP_020646133.1 | -

Genes: WP_020639821.1, WP_020639849.1, WP_020645560.1, WP_020646133.1

Subsystem: Starch and sucrose metabolism